CTP biosynthesis via de novo pathway in Endobacter medicaginis

Class: Pyrimidine metabolism. Proteins placed by automatic annotation (unreviewed entries).

Sub-pathway: UDP from UMP (UMPK route)
Step 1 of 1: UMP kinase (EC 2.7.4.22). Genes: pyrH (FHR90_001062, A0A839UY20)
  UMP + ATP = UDP + ADP [RHEA:24400]

Sub-pathway: CTP from UDP
Step 2 of 2: CTP synthase (glutamine hydrolyzing) (EC 6.3.4.2). Genes: pyrG (FHR90_000560, A0A839USI3)
  UTP + L-glutamine + ATP + H2O = CTP + L-glutamate + ADP + phosphate + 2 H(+) [RHEA:26426]
  UTP + NH4(+) + ATP = CTP + ADP + phosphate + 2 H(+) [RHEA:16597]
  L-glutamine + H2O = L-glutamate + NH4(+) [RHEA:15889]
